One subsystem of Gut microbiome atlas model msp_0523, a genome-scale metabolic model of unclassified Alistipes (metagenomic species pangenome msp_0523): 7 reactions.
The model file names no subsystems; reactions are grouped by the subsystem or pathway that their identifiers have in BiGG, VMH, KEGG or MetaCyc, so a group may be only a fragment of its pathway.

1. hydrogen-peroxide:hydrogen-peroxide oxidoreductase, EC 1.11.1.6
   2 H2O2 -> 2 H2O + O2  (cytosol)

2. Formate:NAD+ oxidoreductase, EC 1.2.1.2
   NAD + Formate -> NADH + CO2  (cytosol)

3. glycine synthase, EC 2.1.2.10
   NAD + Glycine + Tetrahydrofolate <-> NADH + CO2 + NH3 + 5-10-Methylenetetrahydrofolate  (cytosol)

4. glycolaldehyde:NAD+ oxidoreductase, EC 1.2.1.21
   H2O + NAD + Glycolaldehyde -> NADH + 2 H+ + Glycolate  (cytosol)

5. (S)-2-Hydroxy-acid:oxygen 2-oxidoreductase, EC 1.1.3.15
   O2 + Glycolate -> H2O2 + Glyoxalate  (cytosol)

6. Glycolate:NAD+ oxidoreductase, EC 1.1.1.26, 1.1.1.29
   NADH + Glyoxalate + H+ -> NAD + Glycolate  (cytosol)

7. 2-Phosphoglycolate phosphohydrolase, EC 3.1.3.18
   H2O + 2-Phosphoglycolate -> Phosphate + H+ + Glycolate  (cytosol)

Subsystem: Glyoxylate and dicarboxylate metabolism